Organism: Petunia axillaris
Source: MapMan bin assignment (PLAZA 5.0)

Genes assigned to this bin (8):
Peaxi162Scf00003g00077, Peaxi162Scf00004g04521, Peaxi162Scf00010g00077, Peaxi162Scf00016g00232, Peaxi162Scf00084g00135, Peaxi162Scf00656g00007, Peaxi162Scf00831g00037, Peaxi162Scf01079g00216

MapMan bin: RNA biosynthesis > transcriptional regulation > transcription factor (SRS)
Identifier: 15.5.45
Parent bin: RNA biosynthesis > transcriptional regulation
